Pathway: Novobiocin biosynthesis - Aquirufa antheringensis
KEGG pathway aanh00401
Organism: Aquirufa antheringensis (Prokaryotes > Bacteria > Bacteroidota > Aquirufa)
Genes are placed on KEGG's reference pathway by orthology. The organism may not use every step.
Class: Metabolism > Biosynthesis of other secondary metabolites

[Reactions]
* L-Tyrosine <=> 3-(4-Hydroxyphenyl)pyruvate. L-Tyrosine + 2-Oxoglutarate <=> 3-(4-Hydroxyphenyl)pyruvate + L-Glutamate (R00734, EC 2.6.1.1, 2.6.1.9). Catalysed by aspartate aminotransferase: G9X63_01750; histidinol-phosphate aminotransferase: hisC (G9X63_10575).
